Methylglyoxal degradation in Anolis carolinensis

Class: Secondary metabolite metabolism. Proteins placed by automatic annotation (unreviewed entries).

Sub-pathway: (R)-lactate from methylglyoxal
Step 1 of 2: lactoylglutathione lyase (EC 4.4.1.5). Genes: glo1 (A0A803TV79)
  (R)-S-lactoylglutathione = methylglyoxal + glutathione [RHEA:19069]
